MapMan bin: Protein translocation > peroxisome
Species: Brassica rapa
Database: MapMan bin assignment (PLAZA 5.0)
Identifier: 23.4
Parent bin: Protein translocation
Child terms with annotated genes: Protein translocation > peroxisome > importomer translocation system (24); Protein translocation > peroxisome > PEX19 insertion system (7)

Protein translocation > peroxisome > importomer translocation system (24):
- BraA01t03435Z
- BraA01t04376Z
- BraA03t10663Z
- BraA03t12536Z
- BraA03t12828Z
- BraA03t13403Z
- BraA04t16133Z
- BraA05t21571Z
- BraA05t22649Z
- BraA05t22796Z
- BraA05t23048Z
- BraA06t25903Z
- BraA06t26559Z
- BraA07t30278Z
- BraA08t34477Z
- BraA09t36252Z
- BraA09t36437Z
- BraA09t39230Z
- BraA09t40881Z
- BraA09t40930Z
- BraA09t42179Z
- BraA10t42439Z
- BraA10t43460Z
- BraA10t44876Z

Protein translocation > peroxisome > PEX19 insertion system (7):
BraA03t12501Z BraA03t11735Z BraA05t19537Z BraA03t13213Z BraA06t23631Z BraA01t03699Z BraA10t44245Z
